Lysine biosynthesis in Marinagarivorans cellulosilyticus GE09

Genome GCF_021655555.1 (Gammaproteobacteria); 12 of 12 orthologous groups present.

- MetL1, Aspartate kinase (COG0527; EC 2.7.2.4): MARGE09_RS06175 (WP_236986473.1, 478 aa), MARGE09_RS12760 (WP_236982462.1, 407 aa)
  L-aspartate + ATP = 4-phospho-L-aspartate + ADP
- Asd, Aspartate-semialdehyde dehydrogenase (COG0136; EC 1.2.1.11): MARGE09_RS04805 (WP_236986217.1, 369 aa)
  L-aspartate 4-semialdehyde + phosphate + NADP(+) = 4-phospho-L-aspartate + NADPH + H(+)
- DapA, 4-hydroxy-tetrahydrodipicolinate synthase (COG0329; EC 4.3.3.7): MARGE09_RS05800 (WP_236986404.1, 291 aa)
  L-aspartate 4-semialdehyde + pyruvate = (2S,4S)-4-hydroxy-2,3,4,5-tetrahydrodipicolinate + H2O + H(+)
- DapB, 4-hydroxy-tetrahydrodipicolinate reductase (COG0289; EC 1.17.1.8): MARGE09_RS15590 (WP_236983395.1, 268 aa)
  (1) (S)-2,3,4,5-tetrahydrodipicolinate + NAD(+) + H2O = (2S,4S)-4-hydroxy-2,3,4,5-tetrahydrodipicolinate + NADH + H(+). (2) (S)-2,3,4,5-tetrahydrodipicolinate + NADP(+) + H2O = (2S,4S)-4-hydroxy-2,3,4,5-tetrahydrodipicolinate + NADPH + H(+)
- DapD, Tetrahydrodipicolinate N-succinyltransferase (COG2171; EC 2.3.1.117): MARGE09_RS13480 (WP_236982672.1, 343 aa)
  (S)-2,3,4,5-tetrahydrodipicolinate + succinyl-CoA + H2O = (S)-2-succinylamino-6-oxoheptanedioate + CoA
- AbgB, N-acetyldiaminopimelate deacetylase (COG1473; EC 3.5.1.47): MARGE09_RS00650 (WP_236985436.1, 417 aa)
  N-acetyl-(2S,6S)-2,6-diaminopimelate + H2O = (2S,6S)-2,6-diaminopimelate + acetate
- DapF, Diaminopimelate epimerase (COG0253; EC 5.1.1.7): MARGE09_RS11645 (WP_236982088.1, 281 aa)
  (2S,6S)-2,6-diaminopimelate = meso-2,6-diaminopimelate
- LysA, Diaminopimelate decarboxylase (COG0019; EC 4.1.1.20): MARGE09_RS11650 (WP_236982091.1, 416 aa), MARGE09_RS11855 (WP_236982163.1, 387 aa)
  meso-2,6-diaminopimelate + H(+) = L-lysine + CO2
- ARO8, 2-aminoadipate aminotransferase (COG1167; EC 2.6.1.39): MARGE09_RS00340 (WP_236985341.1, 470 aa), MARGE09_RS05760 (WP_236986396.1, 425 aa), MARGE09_RS20925 (WP_236985119.1, 479 aa)
  L-2-aminoadipate + 2-oxoglutarate = 2-oxoadipate + L-glutamate
- LysX, LysW-2-aminoadipate ligase (COG0189; EC 6.3.2.43): MARGE09_RS03385 (WP_236985949.1, 301 aa), MARGE09_RS11565 (WP_236982065.1, 319 aa), MARGE09_RS19035 (WP_236984724.1, 487 aa), MARGE09_RS20260 (WP_236984952.1, 321 aa)
  [amino-group carrier protein]-C-terminal-L-glutamate + L-2-aminoadipate + ATP = [amino-group carrier protein]-C-terminal-N-(1,4-dicarboxybutan-1-yl)-L-glutamine + ADP + phosphate + H(+)
- Lys2b, 2-aminoadipate reductase (COG3320; EC 1.2.1.31): MARGE09_RS04220 (WP_236986107.1, 1885 aa)
  (1) (S)-2-amino-6-oxohexanoate + NADP(+) + H2O = L-2-aminoadipate + NADPH + 2 H(+). (2) (S)-2-amino-6-oxohexanoate + NAD(+) + H2O = L-2-aminoadipate + NADH + 2 H(+)
- Saccharopine reductase, EC 1.5.1.10 (COG1748): MARGE09_RS11860 (WP_236982164.1, 399 aa)
